G._dulcis_SBML_model (Drrachelmoore/Gloeocapsopsis_dulcis-GEM): staphyloxanthin biosynthesis
Organism: Gloeocapsopsis dulcis
3 reactions.
The model file names no subsystems; reactions are grouped by the subsystem or pathway that their identifiers have in BiGG, VMH, KEGG or MetaCyc, so a group may be only a fragment of its pathway.

1. 4,4'-diapophytoene:FAD oxidoreductase, EC 1.3.8.2
   FAD + Dehydrosqualene ⇌ FADH2 + (6E,8E,10E,12E,14E,18E)-2,6,10,15,19,23-hexamethyltetracosa-2,6,8,10,12,14,18,22-octaene  (cytosol)

2. 4,4'-diapophytoene:FAD oxidoreductase, EC 1.3.8.2
   FAD + (6E,8E,10E,12E,14E,18E)-2,6,10,15,19,23-hexamethyltetracosa-2,6,8,10,12,14,18,22-octaene ⇌ FADH2 + (6E,8E,10E,12E,14E,16E,18E)-2,6,10,15,19,23-hexamethyltetracosa-2,6,8,10,12,14,16,18,22-nonaene  (cytosol)

3. 4,4'-diapophytoene:FAD oxidoreductase, EC 1.3.8.2
   FAD + (6E,8E,10E,12E,14E,16E,18E)-2,6,10,15,19,23-hexamethyltetracosa-2,6,8,10,12,14,16,18,22-nonaene ⇌ FADH2 + 4,4'-Diaponeurosporene  (cytosol)